Pathway: Purine metabolism - Torulaspora delbrueckii
KEGG pathway tdl00230
Organism: Torulaspora delbrueckii (Eukaryotes > Fungi > Ascomycetes > Saccharomycetes)
Derived from the reference map by orthology, which does not show that the pathway is active here.
Class: Metabolism > Nucleotide metabolism

De novo purine biosynthesis, PRPP + glutamine => IMP (module M00048, complete in this genome)
(1) 5-Phospho-alpha-D-ribose 1-diphosphate + L-Glutamine => 5-Phosphoribosylamine. 5-Phosphoribosylamine + Diphosphate + L-Glutamate <=> L-Glutamine + 5-Phospho-alpha-D-ribose 1-diphosphate + H2O (R01072, EC 2.4.2.14). Catalysed by amidophosphoribosyltransferase: TDEL0G00440 (TDEL_0G00440).
(2) 5-Phosphoribosylamine => 5'-Phosphoribosylglycinamide. ATP + 5-Phosphoribosylamine + Glycine <=> ADP + Orthophosphate + 5'-Phosphoribosylglycinamide (R04144, EC 6.3.4.13). Catalysed by phosphoribosylamine--glycine ligase / phosphoribosylformylglycinamidine cyclo-ligase: TDEL0D06250 (TDEL_0D06250).
(3) 5'-Phosphoribosylglycinamide => 5'-Phosphoribosyl-N-formylglycinamide. 10-Formyltetrahydrofolate + 5'-Phosphoribosylglycinamide <=> Tetrahydrofolate + 5'-Phosphoribosyl-N-formylglycinamide (R04325, EC 2.1.2.2). Catalysed by phosphoribosylglycinamide formyltransferase: TDEL0A03720 (TDEL_0A03720).
(4) 5'-Phosphoribosyl-N-formylglycinamide => 2-(Formamido)-N1-(5'-phosphoribosyl)acetamidine. ATP + 5'-Phosphoribosyl-N-formylglycinamide + L-Glutamine + H2O <=> ADP + Orthophosphate + 2-(Formamido)-N1-(5'-phosphoribosyl)acetamidine + L-Glutamate (R04463, EC 6.3.5.3). Catalysed by phosphoribosylformylglycinamidine synthase: TDEL0E01670 (TDEL_0E01670).
(5) 2-(Formamido)-N1-(5'-phosphoribosyl)acetamidine => Aminoimidazole ribotide. ATP + 2-(Formamido)-N1-(5'-phosphoribosyl)acetamidine <=> ADP + Orthophosphate + Aminoimidazole ribotide (R04208, EC 6.3.3.1). Catalysed by phosphoribosylamine--glycine ligase / phosphoribosylformylglycinamidine cyclo-ligase: TDEL0D06250.
(6) Aminoimidazole ribotide => 5-Carboxyamino-1-(5-phospho-D-ribosyl)imidazole. Reaction R07404. No gene is listed for this step.
(7) 5-Carboxyamino-1-(5-phospho-D-ribosyl)imidazole <=> 1-(5-Phospho-D-ribosyl)-5-amino-4-imidazolecarboxylate. Reaction R07405. No gene is listed for this step.
Alternative to steps 6-7: Aminoimidazole ribotide <=> 1-(5-Phospho-D-ribosyl)-5-amino-4-imidazolecarboxylate. 1-(5-Phospho-D-ribosyl)-5-amino-4-imidazolecarboxylate <=> Aminoimidazole ribotide + CO2 (R04209, EC 4.1.1.21). Catalysed by phosphoribosylaminoimidazole carboxylase: TDEL0D02460 (TDEL_0D02460).
(8) 1-(5-Phospho-D-ribosyl)-5-amino-4-imidazolecarboxylate <=> 1-(5'-Phosphoribosyl)-5-amino-4-(N-succinocarboxamide)-imidazole. ATP + 1-(5-Phospho-D-ribosyl)-5-amino-4-imidazolecarboxylate + L-Aspartate <=> ADP + Orthophosphate + 1-(5'-Phosphoribosyl)-5-amino-4-(N-succinocarboxamide)-imidazole (R04591, EC 6.3.2.6). Catalysed by phosphoribosylaminoimidazole-succinocarboxamide synthase: TDEL0D04440 (TDEL_0D04440).
(9) 1-(5'-Phosphoribosyl)-5-amino-4-(N-succinocarboxamide)-imidazole <=> 1-(5'-Phosphoribosyl)-5-amino-4-imidazolecarboxamide. 1-(5'-Phosphoribosyl)-5-amino-4-(N-succinocarboxamide)-imidazole <=> Fumarate + 1-(5'-Phosphoribosyl)-5-amino-4-imidazolecarboxamide (R04559, EC 4.3.2.2). Catalysed by adenylosuccinate lyase: TDEL0E01760 (TDEL_0E01760).
(10) 1-(5'-Phosphoribosyl)-5-amino-4-imidazolecarboxamide => 1-(5'-Phosphoribosyl)-5-formamido-4-imidazolecarboxamide. 10-Formyltetrahydrofolate + 1-(5'-Phosphoribosyl)-5-amino-4-imidazolecarboxamide <=> Tetrahydrofolate + 1-(5'-Phosphoribosyl)-5-formamido-4-imidazolecarboxamide (R04560, EC 2.1.2.3). Catalysed by phosphoribosylaminoimidazolecarboxamide formyltransferase / IMP cyclohydrolase: TDEL0A01920 (TDEL_0A01920).
(11) 1-(5'-Phosphoribosyl)-5-formamido-4-imidazolecarboxamide <=> IMP. IMP + H2O <=> 1-(5'-Phosphoribosyl)-5-formamido-4-imidazolecarboxamide (R01127, EC 3.5.4.10). Catalysed by phosphoribosylaminoimidazolecarboxamide formyltransferase / IMP cyclohydrolase: TDEL0A01920.

Adenine ribonucleotide biosynthesis, IMP => ADP,ATP (module M00049, complete in this genome)
(1) IMP => N6-(1,2-Dicarboxyethyl)-AMP. GTP + IMP + L-Aspartate <=> GDP + Orthophosphate + N6-(1,2-Dicarboxyethyl)-AMP (R01135, EC 6.3.4.4). Catalysed by adenylosuccinate synthase: TDEL0A00660 (TDEL_0A00660).
(2) N6-(1,2-Dicarboxyethyl)-AMP => AMP. N6-(1,2-Dicarboxyethyl)-AMP <=> Fumarate + AMP (R01083, EC 4.3.2.2). Catalysed by adenylosuccinate lyase: TDEL0E01760.
(3) AMP <=> ADP. ATP + AMP <=> 2 ADP (R00127, EC 2.7.4.3). Catalysed by adenylate kinase: TDEL0B01950 (TDEL_0B01950); adenylate kinase: TDEL0C02000 (TDEL_0C02000). Alternatively: Nucleoside triphosphate + AMP <=> NDP + ADP (R00333, EC 2.7.4.10). Catalysed by nucleoside-triphosphate--adenylate kinase: TDEL0A01280 (TDEL_0A01280).
(4) ADP <=> ATP. ATP + NDP <=> ADP + Nucleoside triphosphate (R00331, EC 2.7.4.6). Catalysed by nucleoside-diphosphate kinase: TDEL0B06990 (TDEL_0B06990).

Guanine ribonucleotide biosynthesis, IMP => GDP,GTP (module M00050, complete in this genome)
(1) IMP => Xanthosine 5'-phosphate. IMP + NAD+ + H2O <=> Xanthosine 5'-phosphate + NADH + H+ (R01130, EC 1.1.1.205). Catalysed by IMP dehydrogenase: TDEL0D01060 (TDEL_0D01060).
(2) Xanthosine 5'-phosphate => GMP. ATP + Xanthosine 5'-phosphate + Ammonia <=> AMP + Diphosphate + GMP (R01230, EC 6.3.5.2). Catalysed by GMP synthase (glutamine-hydrolysing): TDEL0B03760 (TDEL_0B03760). Alternatively: ATP + Xanthosine 5'-phosphate + L-Glutamine + H2O <=> AMP + Diphosphate + GMP + L-Glutamate (R01231, EC 6.3.5.2). Catalysed by GMP synthase (glutamine-hydrolysing): TDEL0B03760.
(3) GMP <=> GDP. ATP + GMP <=> ADP + GDP (R00332, EC 2.7.4.8). Catalysed by guanylate kinase: TDEL0A04370 (TDEL_0A04370).
(4) GDP <=> GTP. ATP + GDP <=> ADP + GTP (R00330, EC 2.7.4.6). Catalysed by nucleoside-diphosphate kinase: TDEL0B06990.

Deoxyribonucleotide biosynthesis, ADP/GDP/CDP/UDP => dATP/dGTP/dCTP/dUTP (module M00053, complete in this genome)
(1) ADP => dADP. dADP + Thioredoxin disulfide + H2O <=> Thioredoxin + ADP (R02017, EC 1.17.4.1). Catalysed by ribonucleoside-diphosphate reductase subunit M1: TDEL0H01880 (TDEL_0H01880), TDEL0A05600 (TDEL_0A05600); ribonucleoside-diphosphate reductase subunit M2: TDEL0E04490 (TDEL_0E04490).
(2) dADP <=> dATP. ATP + dADP <=> ADP + dATP (R01137, EC 2.7.4.6). Catalysed by nucleoside-diphosphate kinase: TDEL0B06990.
(3) New starting compound: GDP => dGDP. dGDP + Thioredoxin disulfide + H2O <=> GDP + Thioredoxin (R02019, EC 1.17.4.1). Catalysed by ribonucleoside-diphosphate reductase subunit M1: TDEL0H01880, TDEL0A05600; ribonucleoside-diphosphate reductase subunit M2: TDEL0E04490.
(4) dGDP <=> dGTP. ATP + dGDP <=> ADP + dGTP (R01857, EC 2.7.4.6). Catalysed by nucleoside-diphosphate kinase: TDEL0B06990.
(5) New starting compound: CDP => dCDP. dCDP + Thioredoxin disulfide + H2O <=> Thioredoxin + CDP (R02024, EC 1.17.4.1). Catalysed by ribonucleoside-diphosphate reductase subunit M1: TDEL0H01880, TDEL0A05600; ribonucleoside-diphosphate reductase subunit M2: TDEL0E04490.
(6) dCDP => dCTP. ATP + dCDP <=> ADP + dCTP (R02326, EC 2.7.4.6). Catalysed by nucleoside-diphosphate kinase: TDEL0B06990.
(7) New starting compound: UDP => dUDP. dUDP + Thioredoxin disulfide + H2O <=> Thioredoxin + UDP (R02018, EC 1.17.4.1). Catalysed by ribonucleoside-diphosphate reductase subunit M1: TDEL0H01880, TDEL0A05600; ribonucleoside-diphosphate reductase subunit M2: TDEL0E04490.
(8) dUDP => dUTP. ATP + dUDP <=> ADP + dUTP (R02331, EC 2.7.4.6). Catalysed by nucleoside-diphosphate kinase: TDEL0B06990.

Purine degradation, xanthine => urea (module M00546, partly present)
(1) Xanthine => Urate. Reaction R02103 or R02107. No gene is listed for this step.
(2) Urate => 5-Hydroxyisourate. Urate + Oxygen + H2O <=> 5-Hydroxyisourate + Hydrogen peroxide (R02106, EC 1.7.3.3). Catalysed by urate oxidase: TDEL0F02670 (TDEL_0F02670).
(3) 5-Hydroxyisourate => 5-Hydroxy-2-oxo-4-ureido-2,5-dihydro-1H-imidazole-5-carboxylate. 5-Hydroxyisourate + H2O <=> 5-Hydroxy-2-oxo-4-ureido-2,5-dihydro-1H-imidazole-5-carboxylate (R06601, EC 3.5.2.17). Catalysed by 5-hydroxyisourate hydrolase: TDEL0A01490 (TDEL_0A01490).
(4) 5-Hydroxy-2-oxo-4-ureido-2,5-dihydro-1H-imidazole-5-carboxylate => (S)-Allantoin. Reaction R06604. No gene is listed for this step.
(5) (S)-Allantoin <=> Allantoate. (S)-Allantoin + H2O <=> Allantoate (R02425, EC 3.5.2.5). Catalysed by allantoinase: TDEL0D04410 (TDEL_0D04410).
(6) Allantoate <=> Urea. Allantoate + H2O <=> (S)-Ureidoglycolate + Urea (R02422, EC 3.5.3.4). Catalysed by allantoicase: TDEL0D00630 (TDEL_0D00630).

Guanine ribonucleotide degradation, GMP => Urate (module M00959, partly present)
(1) GMP => Guanosine. Reaction R01227. No gene is listed for this step.
(2) Guanosine <=> Guanine. Guanosine + Orthophosphate <=> Guanine + alpha-D-Ribose 1-phosphate (R02147, EC 2.4.2.1). Catalysed by purine-nucleoside phosphorylase: TDEL0C02090 (TDEL_0C02090).
(3) Guanine => Xanthine. Guanine + H2O <=> Xanthine + Ammonia (R01676, EC 3.5.4.3). Catalysed by guanine deaminase: TDEL0E00550 (TDEL_0E00550).
(4) Xanthine => Urate. Reaction R02103 or R02107. No gene is listed for this step.

Further reactions
AMP => IMP. AMP + H2O <=> IMP + Ammonia (R00181, EC 3.5.4.6). Catalysed by AMP deaminase: TDEL0A04430 (TDEL_0A04430).
IMP => Inosine. IMP + H2O <=> Inosine + Orthophosphate (R01126, EC 3.1.3.99, 3.1.3.-). Catalysed by IMP and pyridine-specific 5'-nucleotidase: TDEL0A03650 (TDEL_0A03650).
Inosine <=> Hypoxanthine. Inosine + Orthophosphate <=> Hypoxanthine + alpha-D-Ribose 1-phosphate (R01863, EC 2.4.2.1). Catalysed by purine-nucleoside phosphorylase: TDEL0C02090.
D-Ribose 5-phosphate => 5-Phospho-alpha-D-ribose 1-diphosphate. ATP + D-Ribose 5-phosphate <=> AMP + 5-Phospho-alpha-D-ribose 1-diphosphate (R01049, EC 2.7.6.1). Catalysed by ribose-phosphate pyrophosphokinase: TDEL0E00920 (TDEL_0E00920), TDEL0A03190 (TDEL_0A03190), TDEL0C01560 (TDEL_0C01560), TDEL0D04570 (TDEL_0D04570).
1-(5'-Phosphoribosyl)-5-amino-4-imidazolecarboxamide <=> 5-Amino-4-imidazolecarboxyamide. 1-(5'-Phosphoribosyl)-5-amino-4-imidazolecarboxamide + Diphosphate <=> 5-Amino-4-imidazolecarboxyamide + 5-Phospho-alpha-D-ribose 1-diphosphate (R04378, EC 2.4.2.7). Catalysed by adenine phosphoribosyltransferase: TDEL0A04200 (TDEL_0A04200).
Hypoxanthine => IMP. IMP + Diphosphate <=> Hypoxanthine + 5-Phospho-alpha-D-ribose 1-diphosphate (R01132, EC 2.4.2.8). Catalysed by hypoxanthine phosphoribosyltransferase: TDEL0A03550 (TDEL_0A03550).
Adenine <=> Deoxyadenosine. Deoxyadenosine + Orthophosphate <=> Adenine + 2-Deoxy-D-ribose 1-phosphate (R02557, EC 2.4.2.1). Catalysed by purine-nucleoside phosphorylase: TDEL0C02090.
dAMP <=> dADP. ATP + dAMP <=> ADP + dADP (R01547, EC 2.7.4.3). Catalysed by adenylate kinase: TDEL0B01950; adenylate kinase: TDEL0C02000.
dAMP <=> Deoxyadenosine. dAMP + H2O <=> Deoxyadenosine + Orthophosphate (R02088, EC 3.1.3.89). Catalysed by 5'-deoxynucleotidase: TDEL0B03970 (TDEL_0B03970).
Deoxyinosine <=> Hypoxanthine. Deoxyinosine + Orthophosphate <=> Hypoxanthine + 2-Deoxy-D-ribose 1-phosphate (R02748, EC 2.4.2.1). Catalysed by purine-nucleoside phosphorylase: TDEL0C02090.
AMP <=> Adenine. AMP + Diphosphate <=> Adenine + 5-Phospho-alpha-D-ribose 1-diphosphate (R00190, EC 2.4.2.7). Catalysed by adenine phosphoribosyltransferase: TDEL0A04200.
Adenosine <=> AMP. ATP + Adenosine <=> ADP + AMP (R00185, EC 2.7.1.20). Catalysed by adenosine kinase: TDEL0H00720 (TDEL_0H00720).
Adenosine <=> Adenine. Adenosine + Orthophosphate <=> Adenine + alpha-D-Ribose 1-phosphate (R01561, EC 2.4.2.1). Catalysed by purine-nucleoside phosphorylase: TDEL0C02090.
Xanthine => Xanthosine 5'-phosphate. Xanthosine 5'-phosphate + Diphosphate <=> Xanthine + 5-Phospho-alpha-D-ribose 1-diphosphate (R02142, EC 2.4.2.8). Catalysed by hypoxanthine phosphoribosyltransferase: TDEL0A03550.
Xanthosine <=> Xanthine. Xanthosine + Orthophosphate <=> Xanthine + alpha-D-Ribose 1-phosphate (R02297, EC 2.4.2.1). Catalysed by purine-nucleoside phosphorylase: TDEL0C02090.
(S)-Ureidoglycolate <=> Urea + Glyoxylate. (S)-Ureidoglycolate <=> Glyoxylate + Urea (R00776, EC 4.3.2.3). Catalysed by ureidoglycolate lyase: TDEL0A05390 (TDEL_0A05390).
ADP => AMP. ADP + H2O <=> AMP + Orthophosphate (R00122, EC 3.6.1.5). Catalysed by Golgi apyrase: TDEL0H03120 (TDEL_0H03120).
ADP => P1,P4-Bis(5'-adenosyl)tetraphosphate. ADP + ATP <=> Orthophosphate + P1,P4-Bis(5'-adenosyl)tetraphosphate (R00126, EC 2.7.7.53). Catalysed by sulfate adenylyltransferase (ADP) / ATP adenylyltransferase: TDEL0C06860 (TDEL_0C06860).
ATP => ADP. ATP + H2O <=> ADP + Orthophosphate (R00086, EC 3.6.1.5). Catalysed by Golgi apyrase: TDEL0H03120.
ATP => 3',5'-Cyclic AMP. ATP <=> 3',5'-Cyclic AMP + Diphosphate (R00089, EC 4.6.1.1). Catalysed by adenylate cyclase: TDEL0E04230 (TDEL_0E04230).
3',5'-Cyclic AMP => AMP. 3',5'-Cyclic AMP + H2O <=> AMP (R00191, EC 3.1.4.17). Catalysed by 3',5'-cyclic-nucleotide phosphodiesterase: TDEL0H04250 (TDEL_0H04250), TDEL0D06410 (TDEL_0D06410).
Guanine => GMP. GMP + Diphosphate <=> Guanine + 5-Phospho-alpha-D-ribose 1-diphosphate (R01229, EC 2.4.2.8). Catalysed by hypoxanthine phosphoribosyltransferase: TDEL0A03550.
GDP => GMP. GDP + H2O <=> GMP + Orthophosphate (R00328, EC 3.6.1.5). Catalysed by Golgi apyrase: TDEL0H03120.
dGTP => dGMP. dGTP + H2O <=> dGMP + Diphosphate (R01855, EC 3.6.1.-). Catalysed by XTP/dITP diphosphohydrolase: TDEL0F00410 (TDEL_0F00410).
dGMP <=> Deoxyguanosine. dGMP + H2O <=> Deoxyguanosine + Orthophosphate (R01968, EC 3.1.3.89). Catalysed by 5'-deoxynucleotidase: TDEL0B03970.
dGMP <=> dGDP. ATP + dGMP <=> ADP + dGDP (R02090, EC 2.7.4.8). Catalysed by guanylate kinase: TDEL0A04370.
N6-Succino-2-amino-2'-deoxyadenylate => dZMP. N6-Succino-2-amino-2'-deoxyadenylate <=> dZMP + Fumarate (R12851, EC 4.3.2.2). Catalysed by adenylosuccinate lyase: TDEL0E01760.
dZMP => dZDP. dZMP + ATP <=> dZDP + ADP (R12852, EC 2.7.4.8). Catalysed by guanylate kinase: TDEL0A04370.
dZDP => dZTP. dZDP + ATP <=> dZTP + ADP (R12853, EC 2.7.4.6). Catalysed by nucleoside-diphosphate kinase: TDEL0B06990.
Deoxyguanosine <=> Guanine. Deoxyguanosine + Orthophosphate <=> Guanine + 2-Deoxy-D-ribose 1-phosphate (R01969, EC 2.4.2.1). Catalysed by purine-nucleoside phosphorylase: TDEL0C02090.
GTP => GDP. GTP + H2O <=> GDP + Orthophosphate (R00335, EC 3.6.1.5). Catalysed by Golgi apyrase: TDEL0H03120.
Guanosine 3'-diphosphate 5'-triphosphate <=> Guanosine 3',5'-bis(diphosphate). Guanosine 3'-diphosphate 5'-triphosphate + H2O <=> Guanosine 3',5'-bis(diphosphate) + Orthophosphate (R03409, EC 3.6.1.11). Catalysed by exopolyphosphatase: TDEL0D00400 (TDEL_0D00400).
GTP => 3',5'-Cyclic GMP. GTP <=> 3',5'-Cyclic GMP + Diphosphate (R00434, EC 4.6.1.1). Catalysed by adenylate cyclase: TDEL0E04230.
3',5'-Cyclic GMP => GMP. 3',5'-Cyclic GMP + H2O <=> GMP (R01234, EC 3.1.4.17). Catalysed by 3',5'-cyclic-nucleotide phosphodiesterase: TDEL0H04250, TDEL0D06410.
P1,P3-Bis(5'-adenosyl) triphosphate => ADP. P1,P3-Bis(5'-adenosyl) triphosphate + H2O <=> ADP + AMP (R00187, EC 3.6.1.29). Catalysed by bis(5'-adenosyl)-triphosphatase: TDEL0E03010 (TDEL_0E03010).
ITP => IDP. ITP + H2O <=> IDP + Orthophosphate (R00719, EC 3.6.1.5). Catalysed by Golgi apyrase: TDEL0H03120.
IDP <=> ITP. ATP + IDP <=> ADP + ITP (R00722, EC 2.7.4.6). Catalysed by nucleoside-diphosphate kinase: TDEL0B06990.
ITP => IMP. ITP + H2O <=> IMP + Diphosphate (R00720, EC 3.6.1.66). Catalysed by XTP/dITP diphosphohydrolase: TDEL0F00410.
IDP => IMP. IDP + H2O <=> IMP + Orthophosphate (R00961, EC 3.6.1.5). Catalysed by Golgi apyrase: TDEL0H03120.
ADP-ribose => D-Ribose 5-phosphate. ADP-ribose + H2O <=> AMP + D-Ribose 5-phosphate (R01054, EC 3.6.1.13, 3.6.1.-). Catalysed by ADP-ribose diphosphatase: TDEL0C05070 (TDEL_0C05070).
alpha-D-Ribose 1-phosphate <=> D-Ribose 5-phosphate (R01057, EC 5.4.2.2). Catalysed by phosphoglucomutase: TDEL0B00570 (TDEL_0B00570), TDEL0A02210 (TDEL_0A02210), TDEL0E00210 (TDEL_0E00210).
XTP => Xanthosine 5'-phosphate. XTP + H2O <=> Xanthosine 5'-phosphate + Diphosphate (R02720, EC 3.6.1.66). Catalysed by XTP/dITP diphosphohydrolase: TDEL0F00410.
dIDP <=> dITP. ATP + dIDP <=> ADP + dITP (R03530, EC 2.7.4.6). Catalysed by nucleoside-diphosphate kinase: TDEL0B06990.
dITP => 2'-Deoxyinosine 5'-phosphate. dITP + H2O <=> 2'-Deoxyinosine 5'-phosphate + Diphosphate (R03531, EC 3.6.1.66). Catalysed by XTP/dITP diphosphohydrolase: TDEL0F00410.
Sulfate => Adenylyl sulfate. ATP + Sulfate <=> Diphosphate + Adenylyl sulfate (R00529, EC 2.7.7.4). Catalysed by sulfate adenylyltransferase: TDEL0E04760 (TDEL_0E04760).
Adenylyl sulfate => 3'-Phosphoadenylyl sulfate. ATP + Adenylyl sulfate <=> ADP + 3'-Phosphoadenylyl sulfate (R00509, EC 2.7.1.25). Catalysed by adenylylsulfate kinase: TDEL0A02860 (TDEL_0A02860).
Adenylyl sulfate => P1,P4-Bis(5'-adenosyl)tetraphosphate. Adenylyl sulfate + ATP <=> Sulfate + P1,P4-Bis(5'-adenosyl)tetraphosphate (R01618, EC 2.7.7.53). Catalysed by sulfate adenylyltransferase (ADP) / ATP adenylyltransferase: TDEL0C06860.

Modules complete in this genome
De novo purine biosynthesis, PRPP + glutamine => IMP (M00048)
Adenine ribonucleotide biosynthesis, IMP => ADP,ATP (M00049)
Guanine ribonucleotide biosynthesis, IMP => GDP,GTP (M00050)
Deoxyribonucleotide biosynthesis, ADP/GDP/CDP/UDP => dATP/dGTP/dCTP/dUTP (M00053)
PRPP biosynthesis, ribose-5P => PRPP (M00005)
